MDP0000722139 targets (part 6 of 7)
Malus domestica, PlantRegMap

Method: promoter scan with the factor's binding motif, no further support

Genes with the motif in their promoter, continued:
MDP0000362220, MDP0000362360, MDP0000362676, MDP0000362677, MDP0000362758, MDP0000362980, MDP0000363002, MDP0000363287, MDP0000363386, MDP0000363738, MDP0000363739, MDP0000363760, MDP0000363804, MDP0000363904, MDP0000364097, MDP0000364205, MDP0000364206, MDP0000364214, MDP0000364258, MDP0000364366, MDP0000364397, MDP0000364470, MDP0000364615, MDP0000364648, MDP0000364850,
MDP0000364961, MDP0000365159, MDP0000365444, MDP0000365467, MDP0000365508, MDP0000365521, MDP0000365712, MDP0000365907, MDP0000365908, MDP0000365970, MDP0000366019, MDP0000366022, MDP0000366057, MDP0000366257, MDP0000366309, MDP0000366353, MDP0000366399, MDP0000366457, MDP0000366511, MDP0000366587, MDP0000366693, MDP0000366847, MDP0000366877, MDP0000366981, MDP0000367087,
MDP0000367248, MDP0000367422, MDP0000367711, MDP0000367870, MDP0000368005, MDP0000368050, MDP0000368098, MDP0000368163, MDP0000368225, MDP0000368233, MDP0000368275, MDP0000368279, MDP0000368315, MDP0000368444, MDP0000368495, MDP0000368496, MDP0000368534, MDP0000368555, MDP0000368646, MDP0000368715, MDP0000368915, MDP0000368987, MDP0000369118, MDP0000369148, MDP0000369216,
MDP0000369242, MDP0000369361, MDP0000369382, MDP0000369386, MDP0000369393, MDP0000369596, MDP0000369609, MDP0000369620, MDP0000369726, MDP0000369745, MDP0000369832, MDP0000369858, MDP0000370012, MDP0000370015, MDP0000370017, MDP0000370090, MDP0000370162, MDP0000370184, MDP0000370413, MDP0000370712, MDP0000370880, MDP0000371724, MDP0000372490, MDP0000372632, MDP0000372663,
MDP0000372694, MDP0000372847, MDP0000372904, MDP0000373002, MDP0000373007, MDP0000373134, MDP0000373179, MDP0000373251, MDP0000373256, MDP0000373434, MDP0000373890, MDP0000373966, MDP0000374183, MDP0000375039, MDP0000375160, MDP0000375210, MDP0000375333, MDP0000375384, MDP0000375787, MDP0000375826, MDP0000375982, MDP0000376407, MDP0000376428, MDP0000376678, MDP0000376704,
MDP0000376827, MDP0000376952, MDP0000377084, MDP0000377245, MDP0000377291, MDP0000377364, MDP0000377368, MDP0000377482, MDP0000377506, MDP0000377836, MDP0000378203, MDP0000378275, MDP0000378585, MDP0000378945, MDP0000379191, MDP0000379391, MDP0000379813, MDP0000379873, MDP0000379910, MDP0000380269, MDP0000380299, MDP0000380530, MDP0000380643, MDP0000380814, MDP0000380988,
MDP0000381010, MDP0000381531, MDP0000381552, MDP0000381662, MDP0000381936, MDP0000382336, MDP0000382821, MDP0000382840, MDP0000383042, MDP0000383043, MDP0000383313, MDP0000383616, MDP0000383738, MDP0000383765, MDP0000383784, MDP0000383987, MDP0000384043, MDP0000384817, MDP0000384845, MDP0000384932, MDP0000385091, MDP0000385217, MDP0000385305, MDP0000385310, MDP0000385451,
MDP0000385477, MDP0000385497, MDP0000385730, MDP0000386336, MDP0000386385, MDP0000386460, MDP0000386723, MDP0000386726, MDP0000386815, MDP0000386840, MDP0000386960, MDP0000387393, MDP0000387483, MDP0000387627, MDP0000387669, MDP0000387702, MDP0000387787, MDP0000388226, MDP0000388228, MDP0000388529, MDP0000388769, MDP0000388854, MDP0000388929, MDP0000389025, MDP0000389097,
MDP0000389147, MDP0000389173, MDP0000389186, MDP0000389244, MDP0000389735, MDP0000389745, MDP0000389902, MDP0000390042, MDP0000390130, MDP0000390327, MDP0000390328, MDP0000390368, MDP0000390640, MDP0000390773, MDP0000391052, MDP0000391115, MDP0000391122, MDP0000391241, MDP0000391355, MDP0000391769, MDP0000392114, MDP0000392193, MDP0000392194, MDP0000392201, MDP0000392374,
MDP0000392600, MDP0000392668, MDP0000392708, MDP0000392904, MDP0000392979, MDP0000393022, MDP0000393137, MDP0000393227, MDP0000393709, MDP0000394158, MDP0000394162, MDP0000394411, MDP0000394445, MDP0000394554, MDP0000394728, MDP0000394840, MDP0000394944, MDP0000395397, MDP0000395832, MDP0000395867, MDP0000396030, MDP0000396307, MDP0000396445, MDP0000396450, MDP0000396622,
MDP0000396774, MDP0000396787, MDP0000396817, MDP0000396858, MDP0000397164, MDP0000397215, MDP0000397302, MDP0000397306, MDP0000397472, MDP0000397638, MDP0000397961, MDP0000397984, MDP0000398093, MDP0000398365, MDP0000398493, MDP0000398502, MDP0000398616, MDP0000398623, MDP0000398639, MDP0000398708, MDP0000398765, MDP0000398807, MDP0000398863, MDP0000398884, MDP0000399295,
MDP0000399538, MDP0000399562, MDP0000400020, MDP0000400031, MDP0000400114, MDP0000400679, MDP0000400776, MDP0000401076, MDP0000401219, MDP0000401322, MDP0000401368, MDP0000401405, MDP0000401777, MDP0000401899, MDP0000401998, MDP0000402013, MDP0000402444, MDP0000402525, MDP0000402536, MDP0000402658, MDP0000403062, MDP0000403071, MDP0000403091, MDP0000403302, MDP0000403340,
MDP0000403476, MDP0000403546, MDP0000403580, MDP0000403786, MDP0000403972, MDP0000404246, MDP0000404395, MDP0000404409, MDP0000404660, MDP0000404665, MDP0000404722, MDP0000404948, MDP0000405181, MDP0000405337, MDP0000405349, MDP0000405355, MDP0000406016, MDP0000406864, MDP0000407265, MDP0000407448, MDP0000407572, MDP0000407639, MDP0000407755, MDP0000407802, MDP0000408209,
MDP0000408393, MDP0000408462, MDP0000408586, MDP0000408791, MDP0000408851, MDP0000409061, MDP0000409141, MDP0000409273, MDP0000409354, MDP0000409645, MDP0000409732, MDP0000409824, MDP0000409894, MDP0000410377, MDP0000410437, MDP0000410502, MDP0000410728, MDP0000410792, MDP0000410930, MDP0000410971, MDP0000411073, MDP0000411091, MDP0000411240, MDP0000411365, MDP0000411586,
MDP0000411919, MDP0000412011, MDP0000412035, MDP0000412263, MDP0000412417, MDP0000412419, MDP0000412781, MDP0000412988, MDP0000413020, MDP0000413200, MDP0000413382, MDP0000413406, MDP0000413824, MDP0000413866, MDP0000413903, MDP0000413935, MDP0000413940, MDP0000413974, MDP0000413996, MDP0000414050, MDP0000414235, MDP0000414895, MDP0000415408, MDP0000415847, MDP0000415910,
MDP0000416120, MDP0000416255, MDP0000416305, MDP0000416548, MDP0000416570, MDP0000416692, MDP0000416706, MDP0000416708, MDP0000416760, MDP0000417351, MDP0000417447, MDP0000417542, MDP0000417599, MDP0000417617, MDP0000417632, MDP0000417633, MDP0000417791, MDP0000417793, MDP0000417845, MDP0000417870, MDP0000417937, MDP0000418193, MDP0000418263, MDP0000418607, MDP0000418610,
MDP0000418633, MDP0000418876, MDP0000418974, MDP0000419013, MDP0000419196, MDP0000419552, MDP0000419660, MDP0000420088, MDP0000420163, MDP0000420192, MDP0000420245, MDP0000420318, MDP0000420368, MDP0000420838, MDP0000421199, MDP0000421533, MDP0000421679, MDP0000421759, MDP0000421948, MDP0000421953, MDP0000422189, MDP0000422409, MDP0000422411, MDP0000422473, MDP0000422544,
MDP0000422586, MDP0000422617, MDP0000422652, MDP0000422684, MDP0000422862, MDP0000422871, MDP0000423329, MDP0000423334, MDP0000423436, MDP0000423485, MDP0000423529, MDP0000423602, MDP0000423604, MDP0000423907, MDP0000424037, MDP0000424205, MDP0000424218, MDP0000424413, MDP0000424447, MDP0000424553, MDP0000424620, MDP0000424666, MDP0000425135, MDP0000425190, MDP0000425340,
MDP0000425438, MDP0000425449, MDP0000426154, MDP0000426372, MDP0000426374, MDP0000426862, MDP0000427102, MDP0000427172, MDP0000427251, MDP0000427366, MDP0000427750, MDP0000427753, MDP0000428224, MDP0000428358, MDP0000428601, MDP0000428644, MDP0000428897, MDP0000429067, MDP0000429215, MDP0000429251, MDP0000429728, MDP0000429775, MDP0000429824, MDP0000430391, MDP0000430527,
MDP0000430634, MDP0000430870, MDP0000431203, MDP0000431239, MDP0000431281, MDP0000431572, MDP0000431602, MDP0000431696, MDP0000431807, MDP0000431925, MDP0000431977, MDP0000432080, MDP0000432351, MDP0000432466, MDP0000432497, MDP0000432524, MDP0000432745, MDP0000433049, MDP0000433548, MDP0000434333, MDP0000434391, MDP0000434690, MDP0000435722, MDP0000435744, MDP0000435782,
MDP0000435842, MDP0000435964, MDP0000435971, MDP0000436064, MDP0000436303, MDP0000436308, MDP0000436577, MDP0000436696, MDP0000436748, MDP0000436968, MDP0000437033, MDP0000437643, MDP0000437717, MDP0000437894, MDP0000438030, MDP0000438046, MDP0000438728, MDP0000438931, MDP0000438977, MDP0000439094, MDP0000439248, MDP0000440002, MDP0000440443, MDP0000441017, MDP0000441018,
MDP0000441190, MDP0000441299, MDP0000441505, MDP0000441604, MDP0000441757, MDP0000441758, MDP0000441764, MDP0000441891, MDP0000441918, MDP0000441962, MDP0000442083, MDP0000442105, MDP0000442206, MDP0000442306, MDP0000442350, MDP0000442374, MDP0000442504, MDP0000442780, MDP0000443290, MDP0000443362, MDP0000443375, MDP0000443439, MDP0000443611, MDP0000443803, MDP0000443824,
MDP0000443966, MDP0000444306, MDP0000444411, MDP0000444686, MDP0000444791, MDP0000445370, MDP0000445589, MDP0000445821, MDP0000445996, MDP0000446003, MDP0000446053, MDP0000446321, MDP0000446336, MDP0000446400, MDP0000446534, MDP0000446783, MDP0000446864, MDP0000446914, MDP0000446928, MDP0000446955, MDP0000447111, MDP0000447157, MDP0000447589, MDP0000447651, MDP0000447975,
MDP0000448333, MDP0000448457, MDP0000448621, MDP0000448667, MDP0000448715, MDP0000448747, MDP0000449247, MDP0000449352, MDP0000449494, MDP0000449615, MDP0000449662, MDP0000449715, MDP0000449758, MDP0000449918, MDP0000450214, MDP0000450565, MDP0000450791, MDP0000450792, MDP0000451021, MDP0000451242, MDP0000451269, MDP0000451350, MDP0000451570, MDP0000451624, MDP0000451696,
MDP0000451787, MDP0000451860, MDP0000451863, MDP0000452189, MDP0000452534, MDP0000452572, MDP0000452677, MDP0000452772, MDP0000453050, MDP0000453114, MDP0000453139, MDP0000453190, MDP0000453458, MDP0000453714, MDP0000453715, MDP0000453716, MDP0000453826, MDP0000454579, MDP0000454694, MDP0000454898, MDP0000455019, MDP0000455180, MDP0000455477, MDP0000455515, MDP0000455604,
MDP0000455727, MDP0000455844, MDP0000455851, MDP0000455912, MDP0000456203, MDP0000456232, MDP0000456290, MDP0000456401, MDP0000456459, MDP0000456716, MDP0000456821, MDP0000456916, MDP0000457027, MDP0000457070, MDP0000457146, MDP0000457380, MDP0000457624, MDP0000457988, MDP0000458350, MDP0000458576, MDP0000458584, MDP0000458799, MDP0000458882, MDP0000458965, MDP0000459059,
MDP0000459132, MDP0000459204, MDP0000459266, MDP0000459281, MDP0000459561, MDP0000459794, MDP0000459828, MDP0000459917, MDP0000459936, MDP0000460066, MDP0000460074, MDP0000460502, MDP0000460504, MDP0000460602, MDP0000460644, MDP0000461015, MDP0000461062, MDP0000461119, MDP0000461154, MDP0000461431, MDP0000461884, MDP0000461893, MDP0000461913, MDP0000462091, MDP0000462161,
MDP0000462201, MDP0000462686, MDP0000462801, MDP0000462809, MDP0000462818, MDP0000462878, MDP0000462997, MDP0000463117, MDP0000463259, MDP0000463379, MDP0000463398, MDP0000463624, MDP0000463739, MDP0000463846, MDP0000463867, MDP0000463911, MDP0000464121, MDP0000464147, MDP0000464238, MDP0000464254, MDP0000464633, MDP0000464712, MDP0000464762, MDP0000464800, MDP0000464900,
MDP0000465094, MDP0000465183, MDP0000465343, MDP0000465363, MDP0000465374, MDP0000465399, MDP0000465581, MDP0000465844, MDP0000466345, MDP0000466353, MDP0000466546, MDP0000466683, MDP0000466825, MDP0000467030, MDP0000467113, MDP0000467211, MDP0000467239, MDP0000467241, MDP0000467244, MDP0000467552, MDP0000467753, MDP0000468278, MDP0000468279, MDP0000468314, MDP0000468499,
MDP0000468510, MDP0000468881, MDP0000469046, MDP0000469141, MDP0000469508, MDP0000469526, MDP0000469533, MDP0000469627, MDP0000469664, MDP0000470064, MDP0000470123, MDP0000470441, MDP0000470500, MDP0000470728, MDP0000470887, MDP0000470928, MDP0000471188, MDP0000471442, MDP0000471520, MDP0000471588, MDP0000472051, MDP0000472380, MDP0000472408, MDP0000472684, MDP0000472894,
MDP0000473076, MDP0000473154, MDP0000473309, MDP0000473750, MDP0000473817, MDP0000473967, MDP0000474061, MDP0000474363, MDP0000474471, MDP0000474514, MDP0000474570, MDP0000474628, MDP0000474647, MDP0000474746, MDP0000475069, MDP0000475472, MDP0000475741, MDP0000476182, MDP0000476273, MDP0000477064, MDP0000477221, MDP0000477455, MDP0000477496, MDP0000477768, MDP0000477774,
MDP0000477776, MDP0000477856, MDP0000477900, MDP0000477969, MDP0000478139, MDP0000478245, MDP0000478441, MDP0000478464, MDP0000478473, MDP0000478654, MDP0000478657, MDP0000478699, MDP0000478719, MDP0000478954, MDP0000479020, MDP0000479113, MDP0000479177, MDP0000479490, MDP0000479856, MDP0000479961, MDP0000480189, MDP0000480217, MDP0000480237, MDP0000480293, MDP0000480299,
MDP0000480378, MDP0000480422, MDP0000480596, MDP0000481249, MDP0000481314, MDP0000481385, MDP0000481590, MDP0000481698, MDP0000481989, MDP0000482160, MDP0000482418, MDP0000482620, MDP0000482754, MDP0000482861, MDP0000482871, MDP0000483271, MDP0000483301, MDP0000483449, MDP0000483489, MDP0000483937, MDP0000483979, MDP0000484123, MDP0000484325, MDP0000484628, MDP0000484847,
MDP0000485007, MDP0000485107, MDP0000485575, MDP0000485736, MDP0000485895, MDP0000486046, MDP0000486228, MDP0000486277, MDP0000486576, MDP0000486687, MDP0000486903, MDP0000486957, MDP0000487042, MDP0000487137, MDP0000487296, MDP0000487384, MDP0000487529, MDP0000487738, MDP0000488248, MDP0000488258, MDP0000488270, MDP0000488361, MDP0000488395, MDP0000488621, MDP0000488945,
MDP0000489029, MDP0000489044, MDP0000489056, MDP0000489126, MDP0000489242, MDP0000489357, MDP0000489577, MDP0000489815, MDP0000490616, MDP0000490694, MDP0000490696, MDP0000490846, MDP0000491118, MDP0000491142, MDP0000491277, MDP0000491413, MDP0000491662, MDP0000491802, MDP0000492026, MDP0000492069, MDP0000492198, MDP0000492221, MDP0000492501, MDP0000492666, MDP0000492739,
MDP0000492839, MDP0000492906, MDP0000492954, MDP0000493233, MDP0000493355, MDP0000493719, MDP0000493734, MDP0000493758, MDP0000493881, MDP0000493936, MDP0000494181, MDP0000494270, MDP0000494323, MDP0000494411, MDP0000494542, MDP0000494650, MDP0000494888, MDP0000494947, MDP0000495405, MDP0000495733, MDP0000495793, MDP0000496192, MDP0000496288, MDP0000496515, MDP0000496792,
MDP0000497073, MDP0000497083, MDP0000497168, MDP0000497304, MDP0000497313, MDP0000497335, MDP0000497339, MDP0000497473, MDP0000497543, MDP0000497565, MDP0000497581, MDP0000497686, MDP0000497691, MDP0000498180, MDP0000498283, MDP0000498369, MDP0000498407, MDP0000498419, MDP0000498429, MDP0000498524, MDP0000498780, MDP0000499187, MDP0000499214, MDP0000499282, MDP0000499527,
MDP0000499661, MDP0000499738, MDP0000499840, MDP0000500222, MDP0000500240, MDP0000500322, MDP0000500340, MDP0000500395, MDP0000500503, MDP0000500656, MDP0000500690, MDP0000501051, MDP0000501162, MDP0000501387, MDP0000501473, MDP0000501474, MDP0000501598, MDP0000501768, MDP0000501865, MDP0000502367, MDP0000502378, MDP0000502952, MDP0000503044, MDP0000503324, MDP0000503672,
MDP0000503736, MDP0000503944, MDP0000504079, MDP0000504125, MDP0000504183, MDP0000504439, MDP0000504527, MDP0000504810, MDP0000505184, MDP0000505247, MDP0000505439, MDP0000505541, MDP0000505812, MDP0000506038, MDP0000506248, MDP0000506266, MDP0000506346, MDP0000506508, MDP0000506697, MDP0000506753, MDP0000507230, MDP0000507639, MDP0000507811, MDP0000507913, MDP0000507956,
MDP0000508254, MDP0000508991, MDP0000509104, MDP0000509190, MDP0000509229, MDP0000509364, MDP0000509367, MDP0000509428, MDP0000509613, MDP0000509765, MDP0000509768, MDP0000509772, MDP0000509877, MDP0000509943, MDP0000510119, MDP0000510248, MDP0000510358, MDP0000510604, MDP0000511061, MDP0000511528, MDP0000511642, MDP0000511675, MDP0000511770, MDP0000511968, MDP0000512061,
MDP0000512466, MDP0000512470, MDP0000512800, MDP0000512885, MDP0000513243, MDP0000513356, MDP0000513439, MDP0000513621, MDP0000513685, MDP0000513735, MDP0000513876, MDP0000514035, MDP0000514115, MDP0000514448, MDP0000514717, MDP0000515080, MDP0000515489, MDP0000515505, MDP0000515581, MDP0000515646, MDP0000515695, MDP0000515859, MDP0000515865, MDP0000515963, MDP0000516194,
MDP0000516696, MDP0000516844, MDP0000516991, MDP0000517479, MDP0000517760, MDP0000517882, MDP0000517924, MDP0000518272, MDP0000518347, MDP0000518445, MDP0000519100, MDP0000519168, MDP0000519214, MDP0000519305, MDP0000519713, MDP0000519742, MDP0000519860, MDP0000520097, MDP0000520421, MDP0000520462, MDP0000520656, MDP0000520801, MDP0000520807, MDP0000520923, MDP0000521048,
MDP0000521305, MDP0000521309, MDP0000521416, MDP0000521630, MDP0000521662, MDP0000521910, MDP0000521965, MDP0000522009, MDP0000522218, MDP0000522795, MDP0000522838, MDP0000522860, MDP0000522954, MDP0000522955, MDP0000522996, MDP0000523096, MDP0000523159, MDP0000523206, MDP0000523579, MDP0000523653, MDP0000523812, MDP0000523831, MDP0000523838, MDP0000523939, MDP0000523959,
MDP0000524262, MDP0000524438, MDP0000524535, MDP0000525094, MDP0000525211, MDP0000525527, MDP0000525641, MDP0000525707, MDP0000525928, MDP0000525980, MDP0000526036, MDP0000526341, MDP0000526743, MDP0000526829, MDP0000526864, MDP0000527046, MDP0000527266, MDP0000527564, MDP0000527667, MDP0000527962, MDP0000527966, MDP0000527995, MDP0000528081, MDP0000528111, MDP0000528241,
MDP0000528359, MDP0000528375, MDP0000528470, MDP0000528616, MDP0000528666, MDP0000528775, MDP0000528781, MDP0000528870, MDP0000529313, MDP0000529326, MDP0000529665, MDP0000529682, MDP0000529726, MDP0000530198, MDP0000530222, MDP0000530255, MDP0000530609, MDP0000530789, MDP0000530792, MDP0000530864, MDP0000531055, MDP0000531275, MDP0000531301, MDP0000531313, MDP0000531360,
MDP0000531557, MDP0000532057, MDP0000532078, MDP0000532243, MDP0000532260, MDP0000532327, MDP0000532342, MDP0000532631, MDP0000532878, MDP0000533652, MDP0000534493, MDP0000534564, MDP0000534647, MDP0000534659, MDP0000534739, MDP0000534784, MDP0000534808, MDP0000535058, MDP0000535062, MDP0000535127, MDP0000535151, MDP0000535190, MDP0000535412, MDP0000535448, MDP0000535685,
MDP0000535947, MDP0000536144, MDP0000536365, MDP0000536442, MDP0000536661, MDP0000536665, MDP0000536815, MDP0000536969, MDP0000537022, MDP0000537135, MDP0000537161, MDP0000537164, MDP0000537221, MDP0000537236, MDP0000537361, MDP0000537746, MDP0000537943, MDP0000538106, MDP0000538897, MDP0000539269, MDP0000539455, MDP0000539485, MDP0000539525, MDP0000539579, MDP0000539596,
MDP0000540243, MDP0000540253, MDP0000540357, MDP0000540381, MDP0000540768, MDP0000541585, MDP0000541805, MDP0000541905, MDP0000542350, MDP0000542368, MDP0000542539, MDP0000542613, MDP0000542713, MDP0000542904, MDP0000542989, MDP0000543015, MDP0000543018, MDP0000543169, MDP0000543315, MDP0000543340, MDP0000543544, MDP0000543696, MDP0000543745, MDP0000543830, MDP0000543908,
MDP0000543964, MDP0000545036, MDP0000545106, MDP0000545129, MDP0000545213, MDP0000545219, MDP0000545221, MDP0000545310, MDP0000545558, MDP0000545758, MDP0000545884, MDP0000545894, MDP0000546018, MDP0000546392, MDP0000546399, MDP0000546502, MDP0000546593, MDP0000546892, MDP0000546956, MDP0000547069, MDP0000547143, MDP0000547181, MDP0000547266, MDP0000547418, MDP0000547434,
MDP0000547450, MDP0000547463, MDP0000547690, MDP0000547788, MDP0000547806, MDP0000548003, MDP0000548055, MDP0000548210, MDP0000548297, MDP0000548299, MDP0000548396, MDP0000548529, MDP0000548560, MDP0000548690, MDP0000548834, MDP0000548925, MDP0000548950, MDP0000549080, MDP0000549234, MDP0000549333, MDP0000549793, MDP0000549989, MDP0000550049, MDP0000550122, MDP0000550529,
MDP0000550724, MDP0000550992, MDP0000551048, MDP0000551067, MDP0000551492, MDP0000551528, MDP0000551760, MDP0000551940, MDP0000551974, MDP0000552050, MDP0000552080, MDP0000552174, MDP0000552353, MDP0000552558, MDP0000552603, MDP0000552607, MDP0000552995, MDP0000553140, MDP0000553264, MDP0000553293, MDP0000553473, MDP0000553774, MDP0000553864, MDP0000554317, MDP0000554450,
MDP0000554525, MDP0000554975, MDP0000555107, MDP0000555175, MDP0000555238, MDP0000555329, MDP0000555376, MDP0000555457, MDP0000555468, MDP0000555484, MDP0000555486, MDP0000555585, MDP0000555906, MDP0000555913, MDP0000555985, MDP0000556214, MDP0000556306, MDP0000556427, MDP0000557076, MDP0000557282, MDP0000557352, MDP0000557365, MDP0000557400, MDP0000557597, MDP0000557633,
MDP0000557646, MDP0000557836, MDP0000557870, MDP0000558147, MDP0000558221, MDP0000558366, MDP0000558661, MDP0000559039, MDP0000559191, MDP0000559225, MDP0000559226, MDP0000559292, MDP0000559482, MDP0000559531, MDP0000559766, MDP0000559798, MDP0000559950, MDP0000560161, MDP0000560705, MDP0000561057, MDP0000561356, MDP0000561477, MDP0000561765, MDP0000562292, MDP0000562481,
MDP0000563165, MDP0000563182, MDP0000563186, MDP0000563232, MDP0000563240, MDP0000563591, MDP0000563616, MDP0000563659, MDP0000563698, MDP0000564193, MDP0000564318, MDP0000564861, MDP0000564884, MDP0000564897, MDP0000565177, MDP0000565184, MDP0000565270, MDP0000565338, MDP0000565846, MDP0000566057, MDP0000566327, MDP0000566593, MDP0000566625, MDP0000566643, MDP0000566690,
MDP0000566877, MDP0000567081, MDP0000567084, MDP0000567216, MDP0000567267, MDP0000567268, MDP0000567298, MDP0000567834, MDP0000567873, MDP0000567960, MDP0000568145, MDP0000568229, MDP0000568474, MDP0000569169, MDP0000569255, MDP0000569492, MDP0000569551, MDP0000569556, MDP0000569571, MDP0000569977, MDP0000570024, MDP0000570037, MDP0000570444, MDP0000571038, MDP0000571121,
MDP0000571234, MDP0000571533, MDP0000571954, MDP0000572034, MDP0000572242, MDP0000572590, MDP0000572633, MDP0000572827, MDP0000573178, MDP0000573331, MDP0000573465, MDP0000573490, MDP0000573537, MDP0000573542, MDP0000573617, MDP0000573665, MDP0000573746, MDP0000573835, MDP0000573935, MDP0000573939, MDP0000574023, MDP0000574053, MDP0000574166, MDP0000574222, MDP0000574609,
MDP0000574636, MDP0000574641, MDP0000574728, MDP0000574942, MDP0000574982, MDP0000574987, MDP0000575061, MDP0000575203, MDP0000575355, MDP0000575394, MDP0000575435, MDP0000575643, MDP0000575906, MDP0000575908, MDP0000576110, MDP0000576178, MDP0000576390, MDP0000576650, MDP0000576682, MDP0000576795, MDP0000576905, MDP0000576922, MDP0000577111, MDP0000577142, MDP0000577455,
MDP0000577563, MDP0000577836, MDP0000578193, MDP0000578360, MDP0000578458, MDP0000578464, MDP0000578487, MDP0000578737, MDP0000578894, MDP0000579201, MDP0000579643, MDP0000579685, MDP0000580263, MDP0000580356, MDP0000580574, MDP0000580653, MDP0000580715, MDP0000580724, MDP0000580732, MDP0000580803, MDP0000580900, MDP0000580952, MDP0000580972, MDP0000580985, MDP0000581014,
MDP0000581116, MDP0000581271, MDP0000581277, MDP0000581426, MDP0000581514, MDP0000581817, MDP0000581822, MDP0000581831, MDP0000582374, MDP0000582469, MDP0000582585, MDP0000582901, MDP0000583619, MDP0000584042, MDP0000584095, MDP0000584223, MDP0000584292, MDP0000584350, MDP0000584567, MDP0000584723, MDP0000584747, MDP0000585014, MDP0000585053, MDP0000585303, MDP0000585315,
MDP0000585340, MDP0000585438, MDP0000585513, MDP0000585524, MDP0000585860, MDP0000585915, MDP0000585959, MDP0000585974, MDP0000586088, MDP0000586314, MDP0000586415, MDP0000586434, MDP0000586873, MDP0000587292, MDP0000587310, MDP0000587638, MDP0000587648, MDP0000587731, MDP0000587745, MDP0000587794, MDP0000588137, MDP0000588196, MDP0000588222, MDP0000588246, MDP0000588636,
MDP0000588797, MDP0000588934, MDP0000589319, MDP0000589403, MDP0000589518, MDP0000590116, MDP0000590598, MDP0000590747, MDP0000591260, MDP0000592073, MDP0000592543, MDP0000592732, MDP0000592944, MDP0000593536, MDP0000594112, MDP0000594560, MDP0000594765, MDP0000594960, MDP0000595027, MDP0000595142, MDP0000595230, MDP0000595474, MDP0000595477, MDP0000595519, MDP0000595664,
MDP0000595671, MDP0000595696, MDP0000595769, MDP0000596217, MDP0000596287, MDP0000596289, MDP0000596615, MDP0000596998, MDP0000597087, MDP0000597218, MDP0000597610, MDP0000597773, MDP0000597906, MDP0000598064, MDP0000598183, MDP0000598523, MDP0000598637, MDP0000598705, MDP0000598846, MDP0000599076, MDP0000599121, MDP0000599367, MDP0000599603, MDP0000599685, MDP0000599845,
MDP0000600003, MDP0000600063, MDP0000600531, MDP0000600580, MDP0000600742, MDP0000601072, MDP0000601325, MDP0000601364, MDP0000601420, MDP0000601580, MDP0000601705, MDP0000601974, MDP0000602139, MDP0000602145, MDP0000602146, MDP0000602147, MDP0000602841, MDP0000602971, MDP0000603006, MDP0000603020, MDP0000603021, MDP0000603076, MDP0000603111, MDP0000603338, MDP0000603997,
MDP0000604089, MDP0000604285, MDP0000604464, MDP0000604721, MDP0000604990, MDP0000605426, MDP0000605454, MDP0000605475, MDP0000605712, MDP0000605825, MDP0000605931, MDP0000606400, MDP0000606493, MDP0000606495, MDP0000606525, MDP0000606745, MDP0000606869, MDP0000606998, MDP0000607144, MDP0000607330, MDP0000607414, MDP0000607436, MDP0000607654, MDP0000607972, MDP0000608132,
MDP0000608245, MDP0000608533, MDP0000608645, MDP0000608720, MDP0000608722, MDP0000608906, MDP0000608975, MDP0000609019, MDP0000609021, MDP0000609114, MDP0000609227, MDP0000609381, MDP0000609416, MDP0000609470, MDP0000609542, MDP0000609820, MDP0000609876, MDP0000609912, MDP0000609966, MDP0000610239, MDP0000610446, MDP0000610729, MDP0000611170, MDP0000611302, MDP0000611335,
MDP0000611415, MDP0000611440, MDP0000611654, MDP0000611897, MDP0000612129, MDP0000612264, MDP0000612456, MDP0000612763, MDP0000612864, MDP0000613011, MDP0000613056, MDP0000613113, MDP0000613143, MDP0000613170, MDP0000613300, MDP0000613324, MDP0000613541, MDP0000613625, MDP0000613781, MDP0000613872, MDP0000613982, MDP0000614207, MDP0000614281, MDP0000614531, MDP0000614624,
MDP0000614645, MDP0000615106, MDP0000615109, MDP0000615222, MDP0000615281, MDP0000615842, MDP0000615956, MDP0000616011, MDP0000616079, MDP0000616396, MDP0000616477, MDP0000616695, MDP0000616807, MDP0000616839, MDP0000617016, MDP0000617060, MDP0000617072, MDP0000617187, MDP0000617306, MDP0000617311, MDP0000617417, MDP0000617609, MDP0000617779, MDP0000617871, MDP0000617984,
MDP0000618272, MDP0000618296, MDP0000618810, MDP0000618819, MDP0000619236, MDP0000619259, MDP0000619284, MDP0000619436, MDP0000619969, MDP0000620193, MDP0000620245, MDP0000620276, MDP0000620312, MDP0000620420, MDP0000620480, MDP0000620549, MDP0000620797, MDP0000620822, MDP0000621193, MDP0000621365, MDP0000621545, MDP0000621569, MDP0000621646, MDP0000621820, MDP0000621864,
MDP0000621904, MDP0000621946, MDP0000622107, MDP0000622177, MDP0000622241, MDP0000622549, MDP0000622590, MDP0000622972, MDP0000623034, MDP0000623089, MDP0000623204, MDP0000623346, MDP0000623542, MDP0000623607, MDP0000623632, MDP0000623806, MDP0000623851, MDP0000624059, MDP0000624350, MDP0000624367, MDP0000624572, MDP0000624784, MDP0000624833, MDP0000624839, MDP0000625137,
MDP0000625155, MDP0000625291, MDP0000625647, MDP0000625989, MDP0000626149, MDP0000626322, MDP0000626382, MDP0000626628, MDP0000627178, MDP0000627305, MDP0000627477, MDP0000627609, MDP0000627768, MDP0000628025, MDP0000628052, MDP0000628106, MDP0000628330, MDP0000628428, MDP0000628484, MDP0000628580, MDP0000628662, MDP0000628976, MDP0000628982, MDP0000629053, MDP0000629109,
MDP0000629143, MDP0000629440, MDP0000629486, MDP0000629527, MDP0000629767, MDP0000629768, MDP0000629985, MDP0000630247, MDP0000630746, MDP0000630768, MDP0000631106, MDP0000631197, MDP0000631393, MDP0000631583, MDP0000631660, MDP0000631736, MDP0000632082, MDP0000632173, MDP0000632215, MDP0000632237, MDP0000632411, MDP0000632498, MDP0000632640, MDP0000632666, MDP0000633462,
MDP0000633537, MDP0000633607, MDP0000633609, MDP0000633623, MDP0000633848, MDP0000634006, MDP0000634433, MDP0000634475, MDP0000634609, MDP0000634630, MDP0000635134, MDP0000635147, MDP0000635152, MDP0000635390, MDP0000635448, MDP0000635564, MDP0000635687, MDP0000635701, MDP0000635733, MDP0000636144, MDP0000636649, MDP0000636876, MDP0000637083, MDP0000637174, MDP0000637264,
MDP0000637839, MDP0000637875, MDP0000638087, MDP0000638113, MDP0000638153, MDP0000638242, MDP0000638263, MDP0000638489, MDP0000638512, MDP0000638725, MDP0000639609, MDP0000639836, MDP0000639878, MDP0000640144, MDP0000640726, MDP0000640736, MDP0000640764, MDP0000641001, MDP0000641053, MDP0000641542, MDP0000641544, MDP0000641562, MDP0000641646, MDP0000641708, MDP0000641729,
MDP0000642257, MDP0000642505, MDP0000642537, MDP0000642609, MDP0000642684, MDP0000643283, MDP0000643415, MDP0000643725, MDP0000643891, MDP0000643964, MDP0000643985, MDP0000644255, MDP0000644807, MDP0000644979, MDP0000645274, MDP0000645618, MDP0000645828, MDP0000646125, MDP0000646610, MDP0000646811, MDP0000646823, MDP0000646871, MDP0000646902, MDP0000647267, MDP0000647311,
MDP0000647547, MDP0000647568, MDP0000647595, MDP0000647876, MDP0000648218, MDP0000648621, MDP0000648733, MDP0000648845, MDP0000649269, MDP0000649673, MDP0000650021, MDP0000650225, MDP0000650342, MDP0000650446, MDP0000650702, MDP0000650758, MDP0000650965, MDP0000651107, MDP0000651334, MDP0000651448, MDP0000651595, MDP0000651617, MDP0000651627, MDP0000651848, MDP0000651991,
MDP0000652130, MDP0000652198, MDP0000652413, MDP0000652683, MDP0000652760, MDP0000653125, MDP0000653644, MDP0000653679, MDP0000653903, MDP0000654089, MDP0000654164, MDP0000654179, MDP0000654267, MDP0000654312, MDP0000654314, MDP0000654592, MDP0000654861, MDP0000654951, MDP0000655266, MDP0000655330, MDP0000655615, MDP0000655848, MDP0000655892, MDP0000655948, MDP0000656080,
MDP0000656101, MDP0000656178, MDP0000656428, MDP0000656433, MDP0000656448, MDP0000656457, MDP0000656639, MDP0000656661, MDP0000656663, MDP0000656802, MDP0000656844, MDP0000656929, MDP0000657053, MDP0000657246, MDP0000657396, MDP0000657423, MDP0000657861, MDP0000658055, MDP0000658191, MDP0000658202, MDP0000658332, MDP0000658479, MDP0000658649, MDP0000658964, MDP0000659184,
MDP0000659260, MDP0000659288, MDP0000659459, MDP0000659511, MDP0000659634, MDP0000659745, MDP0000659907, MDP0000660032, MDP0000660154, MDP0000660229, MDP0000660290, MDP0000660494, MDP0000660702, MDP0000660874, MDP0000660991, MDP0000661029, MDP0000661381, MDP0000661779, MDP0000661960, MDP0000662095, MDP0000662097, MDP0000662303, MDP0000662304, MDP0000662326, MDP0000662684,
MDP0000663428, MDP0000663501, MDP0000663593, MDP0000663723, MDP0000663829, MDP0000663852, MDP0000663916, MDP0000663954, MDP0000664405, MDP0000664464, MDP0000664714, MDP0000665070, MDP0000665251, MDP0000665262, MDP0000665272, MDP0000665406, MDP0000665469, MDP0000665604, MDP0000665658, MDP0000665685, MDP0000665873, MDP0000666176, MDP0000666438, MDP0000666465, MDP0000666570,
MDP0000666604, MDP0000666771, MDP0000667089, MDP0000667610, MDP0000667654, MDP0000667756, MDP0000667895, MDP0000668065, MDP0000668130, MDP0000668138, MDP0000668354, MDP0000668433, MDP0000668448, MDP0000668689, MDP0000668702, MDP0000668703, MDP0000668705, MDP0000668824, MDP0000668828, MDP0000668834, MDP0000668869, MDP0000668966, MDP0000669016, MDP0000669032, MDP0000669344,
MDP0000669451, MDP0000669809, MDP0000670225, MDP0000670268, MDP0000670457, MDP0000670522, MDP0000670699, MDP0000670832, MDP0000670900, MDP0000670935, MDP0000670948, MDP0000671495, MDP0000671496, MDP0000671509, MDP0000671563, MDP0000671598, MDP0000671723, MDP0000671726, MDP0000671749, MDP0000671884, MDP0000671900, MDP0000671934, MDP0000672088, MDP0000672178, MDP0000672184,
MDP0000672481, MDP0000672486, MDP0000672487, MDP0000672666, MDP0000672760, MDP0000673363, MDP0000673414, MDP0000673425, MDP0000673681, MDP0000673694, MDP0000673701, MDP0000673779, MDP0000674173, MDP0000674305, MDP0000674418, MDP0000674429, MDP0000674456, MDP0000674514, MDP0000674530, MDP0000674982, MDP0000675059, MDP0000675300, MDP0000675405, MDP0000675460, MDP0000675548
